Urea cycle in Roseateles depolymerans

Class: Nitrogen metabolism. Proteins placed by automatic annotation (unreviewed entries).

Sub-pathway: L-ornithine and urea from L-arginine
Step 1 of 1: arginase (EC 3.5.3.1). Genes: RD2015_3803 (A0A0U3LAA7)
  L-arginine + H2O = urea + L-ornithine [RHEA:20569]
